L-phenylalanine biosynthesis in Thermoanaerobacter thermohydrosulfuricus WC1

Class: Amino-acid biosynthesis. Proteins placed by automatic annotation (unreviewed entries).

Sub-pathway: phenylpyruvate from prephenate
Step 1 of 1: prephenate dehydratase (EC 4.2.1.51). Genes: pheA (TthWC1_2339, M8CLS2)
  prephenate + H(+) = 3-phenylpyruvate + CO2 + H2O [RHEA:21648]
